Pathway: Thiamine metabolism - Bos javanicus (banteng)
KEGG pathway bjv00730
Organism: Bos javanicus (banteng) (Eukaryotes > Animals > Mammals > Artiodactyla)
Genes are placed on KEGG's reference pathway by orthology. The organism may not use every step.
Only part of this genome's gene assignments is listed here.
Class: Metabolism > Metabolism of cofactors and vitamins

Reactions
- Thiamine => Thiamin diphosphate. ATP + Thiamine <=> AMP + Thiamin diphosphate (R00619, EC 2.7.6.2). Catalysed by thiamine pyrophosphokinase: TPK1 (133246594).
- Thiamin diphosphate => Thiamin monophosphate. Thiamin diphosphate + H2O <=> Thiamin monophosphate + Orthophosphate (R00615, EC 3.6.1.15). Catalysed by nucleoside-triphosphatase: NTPCR (133240310).
- Thiamin triphosphate => Thiamin diphosphate. Thiamin triphosphate + H2O <=> Thiamin diphosphate + Orthophosphate (R00618, EC 3.6.1.28). Catalysed by thiamine-triphosphatase: THTPA (133255803).
- [Enzyme]-cysteine + L-Cysteine => [Enzyme]-S-sulfanylcysteine. [Enzyme]-cysteine + L-Cysteine <=> [Enzyme]-S-sulfanylcysteine + L-Alanine (R07460, EC 2.8.1.7). Catalysed by cysteine desulfurase: NFS1 (133259658).
